# RNA polymerase - Nelumbo nucifera (sacred lotus)
KEGG pathway nnu03020
Organism: Nelumbo nucifera (sacred lotus) (Eukaryotes > Plants > Eudicots > Lotus family)
Genes are placed on KEGG's reference pathway by orthology. The organism may not use every step.
Class: Genetic Information Processing > Transcription

Genes:
  rpoB (10743874): RNA polymerase beta subunit [K03043; EC 2.7.7.6]
  rpoC2 (10743872): RNA polymerase beta' subunit [K03046; EC 2.7.7.6]
  rpoC1 (10743873): RNA polymerase beta [K03046; EC 2.7.7.6]
  rpoA (10743915): RNA polymerase alpha subunit [K03040; EC 2.7.7.6]
  NRPB2 (104587142): DNA-directed RNA polymerase II subunit RPB2 [K03010; EC 2.7.7.6]
  NRPB1 (104604309): DNA-directed RNA polymerase II subunit 1 [K03006; EC 2.7.7.6]
  104585944: DNA-directed RNA polymerases II, IV and V subunit 3-like [K03011]
  104610226: DNA-directed RNA polymerases II, IV and V subunit 3-like [K03011]
  NRPB11 (104597389): DNA-directed RNA polymerases II, IV and V subunit 11 [K03008]
  104589806: DNA-directed RNA polymerases IV and V subunit 4 [K03012]
  104600000: DNA-directed RNA polymerase II subunit 4 [K03012]
  104607763: DNA-directed RNA polymerase II subunit 4-like [K03012]
  NRPB7 (104586825): DNA-directed RNA polymerase II subunit RPB7 [K03015]
  104605091: DNA-directed RNA polymerases II, IV and V subunit 9A [K03017]
  NRPC2 (104586924): DNA-directed RNA polymerase III subunit 2 [K03021; EC 2.7.7.6]
  NRPC1 (104603290): DNA-directed RNA polymerase III subunit 1 [K03018; EC 2.7.7.6]
  RPC14 (104601162): DNA-directed RNA polymerases I and III subunit RPAC2 [K03020]
  RPAC43 (104591261): DNA-directed RNA polymerases I and III subunit RPAC1 [K03027]
  104593209: DNA-directed RNA polymerase III subunit RPC3 [K03023]
  104598466: DNA-directed RNA polymerase III subunit RPC4 [K03026]
  104606837: uncharacterized LOC104606837 [K03026]
  104607618: uncharacterized LOC104607618 [K03026]
  104595743: DNA-directed RNA polymerase III subunit RPC5-like [K14721]
  104595744: DNA-directed RNA polymerase III subunit RPC5-like [K14721]
  104603087: DNA-directed RNA polymerase III subunit RPC8-like [K03022]
  104612437: DNA-directed RNA polymerase III subunit RPC8-like [K03022]
  104600359: DNA-directed RNA polymerase III subunit rpc9-like [K25304]
  104604716: DNA-directed RNA polymerase III subunit RPC10-like [K03019]
  NRPA2 (104612457): DNA-directed RNA polymerase I subunit 2 [K03002; EC 2.7.7.6]
  NRPA1 (104593642): DNA-directed RNA polymerase I subunit 1 [K02999; EC 2.7.7.6]
  104602122: DNA-directed RNA polymerase I subunit RPA12-like [K03000]
  104609240: DNA-directed RNA polymerase I subunit rpa49 [K03005]
  104590192: DNA-directed RNA polymerases IV and V subunit 5B-like [K03013]
  NRPB5 (104609471): DNA-directed RNA polymerases II and IV subunit 5A [K03013]
  104589742: DNA-directed RNA polymerases II and V subunit 6B-like [K03014]
  104605253: DNA-directed RNA polymerases II and V subunit 8A-like [K03016]
  104603134: DNA-directed RNA polymerases II, IV and V subunit 12 [K03009]
  104613372: DNA-directed RNA polymerases II, IV and V subunit 12 [K03009]
  104586911: DNA-directed RNA polymerases I, II, and III subunit RPABC5 [K03007]
  104591410: DNA-directed RNA polymerases I, II, and III subunit RPABC5 [K03007]
  NRPD1A (104612685): DNA-directed RNA polymerase IV subunit 1 [K16250; EC 2.7.7.6]
  NRPD1B (104589430): DNA-directed RNA polymerase V subunit 1 [K16251; EC 2.7.7.6]
  104610372: DNA-directed RNA polymerases IV and V subunit 2-like [K16252; EC 2.7.7.6]
  104609542: DNA-directed RNA polymerase V subunit 7-like [K16253]
  104612429: DNA-directed RNA polymerase V subunit 7-like [K16253]
